KBase model GCF_001314225.1: genome-scale metabolic model of Microbacterium sp. No. 7

The model has 1197 reactions, 1107 metabolites and 956 genes. Metabolites by compartment: cytosol 1013, extracellular space 94.
The model file names no subsystems; reactions are grouped by the subsystem or pathway that their identifiers have in BiGG, VMH, KEGG or MetaCyc, so a group may be only a fragment of its pathway.

Subsystems (reactions, genes):
- Reactions with no subsystem: 215, 278
- Exchange and demand reactions: 96, 0
- Glycerophospholipid metabolism: 71, 11
- Transport: 58, 90
- Purine metabolism: 52, 45
- Pyrimidine metabolism: 41, 35
- Transport, Inner Membrane: 36, 71
- Fatty acid biosynthesis: 28, 65
- Arginine and proline metabolism: 24, 41
- Valine, leucine and isoleucine degradation: 22, 51
- Glycine, serine and threonine metabolism: 22, 27
- Porphyrin and chlorophyll metabolism: 21, 17
- Glycolysis / Gluconeogenesis: 20, 55
- Phenylalanine, tyrosine and tryptophan biosynthesis: 19, 16
- Fatty acid elongation: 18, 38
- Terpenoid backbone biosynthesis: 16, 11
- Lipopolysaccharide biosynthesis: 16, 0
- Ubiquinone and other terpenoid-quinone biosynthesis: 15, 14
- Cysteine and methionine metabolism: 14, 13
- Nicotinate and nicotinamide metabolism: 14, 11
- Inorganic Ion Transport and Metabolism: 13, 31
- Starch and sucrose metabolism: 13, 10
- Alanine, aspartate and glutamate metabolism: 13, 21
- Folate biosynthesis: 12, 7
- Pantothenate and CoA biosynthesis: 11, 7
- Histidine metabolism: 11, 32
- Amino sugar and nucleotide sugar metabolism: 11, 13
- Oxidative Phosphorylation: 10, 18
- Citrate cycle (TCA cycle): 10, 9
- Propanoate metabolism: 10, 14
- Glyoxylate and dicarboxylate metabolism: 10, 31
- Pentose phosphate pathway: 10, 12
- Galactose metabolism: 10, 10
- Lipopolysaccharide Biosynthesis / Recycling: 10, 0
- Phenylalanine metabolism: 9, 12
- Riboflavin metabolism: 9, 5
- Valine, leucine and isoleucine biosynthesis: 9, 8
- Pyruvate metabolism: 8, 11
- Fructose and mannose metabolism: 8, 10
- Lysine biosynthesis: 8, 5
- Peptidoglycan biosynthesis: 7, 5
- Alternate Carbon Metabolism: 7, 7
- Vitamin B6 metabolism: 7, 6
- One carbon pool by folate: 7, 9
- Fatty Acid Degradation: 7, 43
- Streptomycin biosynthesis: 6, 5
- Pentose and glucuronate interconversions: 6, 6
- Thiamine metabolism: 6, 6
- beta-Alanine metabolism: 5, 48
- Nitrogen metabolism: 5, 6
- Methane metabolism: 4, 4
- Cofactor and Prosthetic Group Biosynthesis: 4, 4
- Sulfur metabolism: 4, 3
- Synthesis and degradation of ketone bodies: 4, 9
- Carotenoid biosynthesis: 3, 1
- Tyrosine metabolism: 3, 3
- Citric Acid Cycle: 3, 6
- Glutathione metabolism: 3, 6
- Naphthalene degradation: 3, 2
- Glycerolipid metabolism: 3, 31
- D-Glutamine and D-glutamate metabolism: 3, 2
- Benzoate degradation: 2, 2
- Cysteine Metabolism: 2, 4
- Ascorbate and aldarate metabolism: 2, 1
- Taurine and hypotaurine metabolism: 2, 2
- Transport, Vacuolar: 2, 1
- Inositol phosphate metabolism: 2, 1
- Carbon fixation in photosynthetic organisms: 2, 2
- Transport, Outer Membrane Porin: 2, 3
- Butanoate metabolism: 2, 24
- superpathway of chorismate metabolism: 2, 1
- Lysine degradation: 2, 16
- adenosylcobalamin biosynthesis II (aerobic): 2, 2
- D-Alanine metabolism: 2, 1
- aerobic respiration I (cytochrome c): 2, 6
- long-chain fatty acid activation: 2, 20
- Valine, leucine, and isoleucine metabolism: 2, 8
- Transport, extracellular: 2, 1
- Lipid A-core biosynthesis (E. coli K-12): 2, 0
- (aminomethyl)phosphonate degradation: 1, 1
- Methionine Metabolism: 1, 1
- Polycyclic aromatic hydrocarbon degradation: 1, 2
- Purine and Pyrimidine Biosynthesis: 1, 1
- Butirosin and neomycin biosynthesis: 1, 1
- Teichoic acid biosynthesis: 1, 1
- Peptidoglycan Metabolism: 1, 2
- 1,3-propanediol biosynthesis (engineered): 1, 1
- Lipoic acid metabolism: 1, 1
- superoxide radicals degradation: 1, 1
- TCA cycle VII (acetate-producers): 1, 1
- Dioxin degradation: 1, 2
- Alanine and Aspartate Metabolism: 1, 1
- Lipids: 1, 4
- heterolactic fermentation: 1, 1
- ATP biosynthesis: 1, 6
- Carbohydrates and related molecules: 1, 1
- acetoin degradation: 1, 2
- ophiobolin F biosynthesis: 1, 1
- enterobacterial common antigen biosynthesis: 1, 1
- Quinone Biosynthesis: 1, 1
- pyruvate fermentation to hexanol (engineered): 1, 4
- Methionine and cysteine metabolism: 1, 1
- L-valine degradation I: 1, 2
- Carbon fixation pathways in prokaryotes: 1, 5
- superpathway of cytosolic glycolysis (plants), pyruvate dehydrogenase and TCA cycle: 1, 1
- Channel-type facilitator: 1, 3
- trehalose biosynthesis I: 1, 1
- Nucleotide Metabolism: 1, 1
- superpathway of histidine, purine, and pyrimidine biosynthesis: 1, 1
- Respiration: 1, 2
- sedoheptulose bisphosphate bypass: 1, 1
- pentose phosphate pathway (oxidative branch) I: 1, 1
- Fatty acid activation: 1, 20
- Threonine and Lysine Metabolism: 1, 0
- D-arabinose degradation II: 1, 0
- Fatty acid synthesis: 1, 0
- L-lysine biosynthesis I: 1, 0

Biomass reaction GramNegativeBiomass auto biomass: 35.5403 H2O + 40.1102 ATP + 0.00309647 NAD + 0.00309647 NADP + 0.00309647 CoA + 0.00309647 FAD + 0.00309647 Pyridoxal phosphate + 0.00309647 S-Adenosyl-L-methionine + 0.219088 L-Glutamate + 0.00309647 Heme + 0.00309647 Mn2+ + 0.50987 Glycine + 0.00309647 Zn2+ + 0.427934 L-Alanine + 0.135407 GTP + 0.285438 L-Lysine + 0.200831 L-Aspartate + 0.00309647 GSH + 0.00309647 Sulfate + 0.246697 L-Arginine + 0.0841036 CTP + 0.219088 L-Glutamine + 0.179456 L-Serine + 0.00309647 TPP + 0.00309647 Cu2+ + 0.127801 L-Methionine + 0.0908319 UTP + 0.00309647 Ca2+ + 0.0472019 L-Tryptophan + 0.154519 L-Phenylalanine + 0.120677 L-Tyrosine + 0.0761465 L-Cysteine + 0.00309647 Tetrahydrofolate + 0.00309647 Cl- + 0.375389 L-Leucine + 0.00928997 dATP + 0.00309647 Putrescine + 0.0792636 L-Histidine + 0.184355 L-Proline + 0.200831 L-Asparagine + 0.00309647 Co2+ + 0.352233 L-Valine + 0.211073 L-Threonine + 0.00309647 Calomide + 0.00309647 10-Formyltetrahydrofolate + 0.00309647 K+ + 0.00309647 Riboflavin + 0.0227444 dGTP + 0.00309647 Mg + 0.00309647 Spermidine + 0.241799 L-Isoleucine + 0.00309647 5-Methyltetrahydrofolate + 0.0227444 dCTP + 0.00928997 TTP + 0.00309647 Siroheme + 0.0250106 Bactoprenyl diphosphate + 0.00309647 Fe2+ + 0.00309647 fe3 + 0.00309647 ACP + 0.00309647 2-Demethylmenaquinone 8 + 0.0250106 core oligosaccharide lipid A + 0.00309647 Menaquinone 8 + 0.010648 phosphatidylethanolamine dioctadecanoyl + 0.010648 Phosphatidylglycerol dioctadecanoyl + 0.00309647 Ubiquinone-8 + 0.0250106 Peptidoglycan polymer (n subunits) + 0.010648 Diisoheptadecanoylphosphatidylethanolamine + 0.010648 Dianteisoheptadecanoylphosphatidylethanolamine + 0.010648 Diisoheptadecanoylphosphatidylglycerol + 0.010648 Dianteisoheptadecanoylphosphatidylglycerol + 0.010648 Stearoylcardiolipin (B. subtilis) + 0.010648 Isoheptadecanoylcardiolipin (B. subtilis) + 0.010648 Anteisoheptadecanoylcardiolipin (B. subtilis) + Protein biosynthesis + DNA replication + RNA transcription => 40 ADP + 39.9969 Phosphate + 0.484587 PPi + 40 H+ + 0.00309647 Dimethylbenzimidazole + 0.00309647 Cobinamide + Biomass + 0.00309647 apo-ACP + 0.0250106 Peptidoglycan polymer (n-1 subunits)